EMBL GEMs Lactobacillus paralimentarius DSM 13961 JCM 10707: Purine and Pyrimidine Biosynthesis
Organism: Lactobacillus paralimentarius DSM 13961 JCM 10707
24 reactions and 23 genes.
The model file names no subsystems; reactions are grouped by the subsystem or pathway that their identifiers have in BiGG, VMH, KEGG or MetaCyc, so a group may be only a fragment of its pathway.

- 5-amino-1-(5-phospho-D-ribosyl)imidazole + ATP + Bicarbonate → 5-phosphoribosyl-5-carboxyaminoimidazole + ADP + H+ + Phosphate in the cytosol. Phosphoribosylaminoimidazole carboxylase (EC 6.3.4.18), encoded by WP_082397450.1.
- 5-amino-1-(5-phospho-D-ribosyl)imidazole-4-carboxylate ⇌ 5-phosphoribosyl-5-carboxyaminoimidazole in the cytosol. Phosphoribosylaminoimidazole carboxylase (mutase rxn) (EC 5.4.99.18), encoded by WP_054641947.1.
- L-Aspartate + Carbamoyl phosphate → N-Carbamoyl-L-aspartate + H+ + Phosphate in the cytosol. Aspartate carbamoyltransferase (EC 2.1.3.2), encoded by WP_054643606.1.
- (S)-Dihydroorotate + H2O ⇌ N-Carbamoyl-L-aspartate + H+ in the cytosol. Dihydroorotase (EC 3.5.2.3), encoded by WP_054643605.1.
- ATP + L-Glutamine + H2O + UTP → ADP + CTP + L-Glutamate + 2 H+ + Phosphate in the cytosol. CTP synthase (glutamine) (EC 6.3.4.2), encoded by WP_054642420.1.
- (S)-Dihydroorotate + Ubiquinone-8 → Orotate + Ubiquinol-8 in the cytosol. Dihydoorotic acid dehydrogenase (quinone8), encoded by WP_054643602.1.
- Orotidine 5'-phosphate + Diphosphate ⇌ Orotate + 5-Phospho-alpha-D-ribose 1-diphosphate in the cytosol. Orotate phosphoribosyltransferase (EC 2.4.2.10), encoded by WP_054643603.1.
- L-Glutamine + H2O + 5-Phospho-alpha-D-ribose 1-diphosphate → L-Glutamate + Diphosphate + 5-Phospho-beta-D-ribosylamine in the cytosol. Glutamine phosphoribosyldiphosphate amidotransferase (EC 2.4.2.14), encoded by WP_056968303.1.
- ATP + Glycine + 5-Phospho-beta-D-ribosylamine ⇌ ADP + N1-(5-Phospho-D-ribosyl)glycinamide + H+ + Phosphate in the cytosol. Phosphoribosylglycinamide synthase (EC 6.3.4.13), encoded by WP_054641939.1.
- 10-Formyltetrahydrofolate + N1-(5-Phospho-D-ribosyl)glycinamide ⇌ N2-Formyl-N1-(5-phospho-D-ribosyl)glycinamide + H+ + 5,6,7,8-Tetrahydrofolate in the cytosol. Phosphoribosylglycinamide formyltransferase (EC 2.1.2.2), encoded by WP_054641941.1.
- 10-Formyltetrahydrofolate + 5-Amino-1-(5-Phospho-D-ribosyl)imidazole-4-carboxamide ⇌ 5-Formamido-1-(5-phospho-D-ribosyl)imidazole-4-carboxamide + 5,6,7,8-Tetrahydrofolate in the cytosol. Phosphoribosylaminoimidazolecarboxamide formyltransferase (EC 2.1.2.3), encoded by WP_054641940.1.
- H2O + IMP ⇌ 5-Formamido-1-(5-phospho-D-ribosyl)imidazole-4-carboxamide in the cytosol. IMP cyclohydrolase (EC 3.5.4.10), encoded by WP_054641940.1.
- (S)-Dihydroorotate + Menaquinone 8 → Menaquinol 8 + Orotate in the cytosol. Dihydroorotic acid (menaquinone-8), encoded by WP_054643602.1.
- (S)-Dihydroorotate + O2 → Hydrogen peroxide + Orotate in the cytosol. Dihydoorotic acid dehydrogenase  irreversible (EC 1.3.99.11), encoded by WP_054643602.1.
- H+ + Orotidine 5'-phosphate → CO2 + UMP in the cytosol. Orotidine-5'-phosphate decarboxylase (EC 4.1.1.23), encoded by WP_054643604.1.
- 5-amino-1-(5-phospho-D-ribosyl)imidazole-4-carboxylate + L-Aspartate + ATP → (S)-2-[5-Amino-1-(5-phospho-D-ribosyl)imidazole-4-carboxamido]succinate + ADP + H+ + Phosphate in the cytosol. Phosphoribosylaminoimidazolesuccinocarboxamide synthase (EC 6.3.2.6), encoded by WP_054641945.1.
- (S)-2-[5-Amino-1-(5-phospho-D-ribosyl)imidazole-4-carboxamido]succinate ⇌ 5-Amino-1-(5-Phospho-D-ribosyl)imidazole-4-carboxamide + Fumarate in the cytosol. Adenylosuccinate lyase (EC 4.3.2.2), encoded by WP_054643169.1.
- N6-(1,2-Dicarboxyethyl)-AMP ⇌ AMP + Fumarate in the cytosol. Adenylsuccinate lyase (EC 4.3.2.2), encoded by WP_054643169.1.
- L-Aspartate + GTP + IMP → N6-(1,2-Dicarboxyethyl)-AMP + GDP + 2 H+ + Phosphate in the cytosol. Adenylosuccinate synthase (EC 6.3.4.4), encoded by WP_054642752.1.
- DATP + GMP ⇌ DADP + GDP in the cytosol. Guanylate kinase  GMPdATP (EC 2.7.4.8), encoded by gmk [WP_025085469_1] or WP_054642920.1.
- GMP + 2 H+ + NADPH → IMP + NADP+ + Ammonium in the cytosol. GMP reductase (EC 1.7.1.7), encoded by WP_054642081.1.
- H2O + IMP + NAD+ → H+ + NADH + Xanthosine 5'-phosphate in the cytosol. IMP dehydrogenase (EC 1.1.1.205), encoded by WP_054642683.1 or ACI6PB_RS01980 [WP_054643565_1].
- ATP + Ammonium + Xanthosine 5'-phosphate → AMP + GMP + 2 H+ + Diphosphate in the cytosol. GMP synthase (EC 6.3.5.2), encoded by WP_054642821.1.
- ATP + L-Glutamine + H2O + Xanthosine 5'-phosphate → AMP + L-Glutamate + GMP + 2 H+ + Diphosphate in the cytosol. GMP synthase (EC 6.3.5.2), encoded by WP_054642821.1 or WP_054642993.1 or WP_054643632.1.